Predicted complex ARIH1-FBXW2-LRRTM3-NKX2-5 and others
Organism: Homo sapiens
Complex Portal accession: CPX-17411

Components:
- SUOX (Sulfite oxidase, mitochondrial, UniProt P51687)
- NKX2-5 (Homeobox protein Nkx-2.5, UniProt P52952)
- SPANXN3 (Sperm protein associated with the nucleus on the X chromosome N3, UniProt Q5MJ09)
- LRRTM3 (Leucine-rich repeat transmembrane neuronal protein 3, UniProt Q86VH5)
- SELENOH (Selenoprotein H, UniProt Q8IZQ5)
- RHOBTB2 (Rho-related BTB domain-containing protein 2, UniProt Q9BYZ6)
- FBXW2 (F-box/WD repeat-containing protein 2, UniProt Q9UKT8)
- ARIH1 (E3 ubiquitin-protein ligase ARIH1, UniProt Q9Y4X5)

hu.MAP: huMAP3_10198.1
Evidence: machine learning method evidence used in automatic assertion (ECO:0008004)